L-arginine biosynthesis in Reinekea marinisedimentorum

Class: Amino-acid biosynthesis. Proteins placed by automatic annotation (unreviewed entries).

Sub-pathway: N(2)-acetyl-L-ornithine from L-glutamate
Step 1 of 4: amino-acid N-acetyltransferase (EC 2.3.1.1). Genes: argA (BCF53_105180, A0A4R3I8V3)
  L-glutamate + acetyl-CoA = N-acetyl-L-glutamate + CoA + H(+) [RHEA:24292]
Step 1 of 4: amino-acid N-acetyltransferase (EC 2.3.1.1); glutamate N-acetyltransferase (EC 2.3.1.35). Genes: argJ (BCF53_105135, A0A4V2UJW0)
  L-glutamate + acetyl-CoA = N-acetyl-L-glutamate + CoA + H(+) [RHEA:24292]
  N(2)-acetyl-L-ornithine + L-glutamate = N-acetyl-L-glutamate + L-ornithine [RHEA:15349]
Step 2 of 4: acetylglutamate kinase (EC 2.7.2.8). Genes: argB (BCF53_101302, A0A4R3IBG1)
  N-acetyl-L-glutamate + ATP = N-acetyl-L-glutamyl 5-phosphate + ADP [RHEA:14629]
Step 3 of 4: N-acetyl-gamma-glutamyl-phosphate reductase (EC 1.2.1.38). Genes: argC (BCF53_101139, A0A4R3IDF1)
  N-acetyl-L-glutamate 5-semialdehyde + phosphate + NADP(+) = N-acetyl-L-glutamyl 5-phosphate + NADPH + H(+) [RHEA:21588]
Step 4 of 4: acetylornithine transaminase (EC 2.6.1.11). Genes: argD (BCF53_107148, A0A4R3I597)
  N(2)-acetyl-L-ornithine + 2-oxoglutarate = N-acetyl-L-glutamate 5-semialdehyde + L-glutamate [RHEA:18049]

Sub-pathway: carbamoyl phosphate from bicarbonate
Step 1 of 1: carbamoyl-phosphate synthase (glutamine-hydrolyzing) (EC 6.3.5.5). Genes: carA (BCF53_10950, A0A4R3I5E9)
  hydrogencarbonate + L-glutamine + 2 ATP + H2O = carbamoyl phosphate + L-glutamate + 2 ADP + phosphate + 2 H(+) [RHEA:18633]
  L-glutamine + H2O = L-glutamate + NH4(+) [RHEA:15889]
Step 1 of 1: carbamoyl-phosphate synthase (glutamine-hydrolyzing) (EC 6.3.5.5); carbamoyl-phosphate synthase (ammonia) (EC 6.3.4.16). Genes: carB (BCF53_10951, A0A4R3I518)
  hydrogencarbonate + L-glutamine + 2 ATP + H2O = carbamoyl phosphate + L-glutamate + 2 ADP + phosphate + 2 H(+) [RHEA:18633]
  hydrogencarbonate + NH4(+) + 2 ATP = carbamoyl phosphate + 2 ADP + phosphate + 2 H(+) [RHEA:18029]

Sub-pathway: L-arginine from L-ornithine and carbamoyl phosphate
Step 2 of 3: argininosuccinate synthase (EC 6.3.4.5). Genes: argG (BCF53_102103, A0A4R3I9X1)
  L-citrulline + L-aspartate + ATP = 2-(N(omega)-L-arginino)succinate + AMP + diphosphate + H(+) [RHEA:10932]
Step 3 of 3: argininosuccinate lyase (EC 4.3.2.1). Genes: argH (BCF53_11653, A0A4R3HYF7)
  2-(N(omega)-L-arginino)succinate = fumarate + L-arginine [RHEA:24020]
